One subsystem of 16bestgem Saccharina latissima FEMALE, a genome-scale metabolic model of Saccharina latissima: 3 reactions and 1 gene.

1. RXN2DNV-27
   UDP-α-D-galactose + α-D-GlcNAc-(1→2)-[α-D,D-Hep-(1→3)]3-α-D-Glu-(1→3)-[α-D-Glu-(1→6)]3-α-D,D-Hep-(1→3)-β-L-Fuc-(1→3)-α-D-GlcNAc-diphospho-ditrans,octacis-undecaprenol => β-D-Gal-(1→4)-α-D-GlcNAc-(1→2)-[α-D,D-Hep-(1→3)]3-α-D-Glu-(1→3)-[α-D-Glu-(1→6)]3-α-D,D-Hep-(1→3)-β-L-Fuc-(1→3)-α-D-GlcNAc-diphospho-ditrans,octacis-undecaprenol + H+ + UDP  (cytosol)
   Genes: predicted_SJ14181_vs_S-latissima_F_contig4018

2. RXN2DNV-30
   UDP-α-D-galactose + α-D-GlcNAc-(1→2)-β-D-Gal-(1→4)-[α-L-Fuc-(1→3)]-α-D-GlcNAc-(1→2)-[α-D,D-Hep-(1→3)]3-α-D-Glu-(1→3)-[α-D-Glu-(1→6)]3-α-D,D-Hep-(1→3)-β-L-Fuc-(1→3)-α-D-GlcNAc-diphospho-ditrans,octacis-undecaprenol => β-D-Gal-(1→4)-α-D-GlcNAc-(1→2)-β-D-Gal-(1→4)-[α-L-Fuc-(1→3)]-α-D-GlcNAc-(1→2)-[α-D,D-Hep-(1→3)]3-α-D-Glu-(1→3)-[α-D-Glu-(1→6)]3-α-D,D-Hep-(1→3)-β-L-Fuc-(1→3)-α-D-GlcNAc-diphospho-ditrans,octacis-undecaprenol + H+ + UDP  (cytosol)
   Genes: predicted_SJ14181_vs_S-latissima_F_contig4018

3. RXN2DNV-33
   UDP-α-D-galactose + β-D-GlcNAc-(1→3)-{β-D-Gal-(1→4)-[α-L-Fuc-(1→3)]-α-D-GlcNAc-(1→2)}2-[α-D,D-Hep-(1→3)]3-α-D-Glu-(1→3)-[α-D-Glu-(1→6)]3-α-D,D-Hep-(1→3)-β-L-Fuc-(1→3)-α-D-GlcNAc-diphospho-ditrans,octacis-undecaprenol => β-D-Gal-(1→4)-β-D-GlcNAc-(1→3)-{β-D-Gal-(1→4)-[α-L-Fuc-(1→3)]-α-D-GlcNAc-(1→2)}2-[α-D,D-Hep-(1→3)]3-α-D-Glu-(1→3)-[α-D-Glu-(1→6)]3-α-D,D-Hep-(1→3)-β-L-Fuc-(1→3)-α-D-GlcNAc-diphospho-ditrans,octacis-undecaprenol + H+ + UDP  (cytosol)
   Genes: predicted_SJ14181_vs_S-latissima_F_contig4018

Subsystem: H. pylori 26695 O-antigen biosynthesis